Tricarboxylic acid cycle in Candidatus Nitrospira nitrificans

Class: Carbohydrate metabolism. Proteins placed by automatic annotation (unreviewed entries).

Sub-pathway: (S)-malate from fumarate
Step 1 of 1: fumarate hydratase (EC 4.2.1.2). Genes: fumC (COMA2_10032, A0A0S4L1A3)
  (S)-malate = fumarate + H2O [RHEA:12460]

Sub-pathway: isocitrate from oxaloacetate
Step 1 of 2: citrate synthase (unknown stereospecificity) (EC 2.3.3.16); citrate (Si)-synthase (EC 2.3.3.1). Genes: gltA (COMA2_10060, A0A0S4L3R0)
  oxaloacetate + acetyl-CoA + H2O = citrate + CoA + H(+) [RHEA:16845]
Step 2 of 2: aconitate hydratase (EC 4.2.1.3). Genes: acnA (COMA2_150072, A0A0S4LDR1)
  citrate = D-threo-isocitrate [RHEA:10336]

Sub-pathway: succinate from succinyl-CoA (ligase route)
Step 1 of 1: succinate--CoA ligase (ADP-forming) (EC 6.2.1.5); succinate--CoA ligase (GDP-forming) (EC 6.2.1.4). Genes: sucC (COMA2_150076, A0A0S4L975), sucD (COMA2_150078, A0A0S4LDT6)
  succinate + ATP + CoA = succinyl-CoA + ADP + phosphate [RHEA:17661]
  GTP + succinate + CoA = succinyl-CoA + GDP + phosphate [RHEA:22120]

Not placed at a step:
Other members. Genes: aclA (COMA2_150071, A0A0S4LB66)
